Organism: Sequoiadendron giganteum
Source: MapMan bin assignment (PLAZA 5.0)

Genes assigned to this bin (2):
- SEGI_05697
- SEGI_33686

MapMan bin: Coenzyme metabolism > prenylquinone biosynthesis > accessory protein activities > ABC1-type kinase (COQ8)
Identifier: 7.8.5.2
Parent bin: Coenzyme metabolism > prenylquinone biosynthesis > accessory protein activities
